Sec pathway in Thermodesulfomicrobium WS

Genome GCF_027925145.1 (Thermodesulfobacteriota); 7 of 9 orthologous groups present.

- SecA, Preprotein translocase subunit SecA (COG0653): QMF81_RS00575 (WP_281751021.1, 846 aa)
- SecE, Preprotein translocase subunit SecE (COG0690): QMF81_RS00970 (WP_281751158.1, 77 aa)
- SecG, Protein translocase subunit SecG (COG1314): QMF81_RS07345 (WP_281750113.1, 110 aa)
- SecY, Preprotein translocase subunit SecY (COG0201): QMF81_RS00805 (WP_281751100.1, 437 aa)
- Srp, Signal recognition particle GTPase Srp/Ffh (COG0541): QMF81_RS00640 (WP_281751045.1, 484 aa)
- FtsY, Signal recognition particle GTPase FtsY (COG0552): QMF81_RS06300 (WP_281749881.1, 545 aa)
- YidC, Membrane protein insertase Oxa1/YidC/SpoIIIJ (COG0706): QMF81_RS10905 (WP_281750829.1, 536 aa)
Not found in this genome: SecB (COG1952), Oxa1 (COG1422)
